RNA biosynthesis > transcriptional regulation > Homeobox  transcription factor superfamily > transcription factor (BEL)
Tarenaya hassleriana, MapMan bin assignment (PLAZA 5.0)

Identifier: 15.5.3.5
Parent bin: RNA biosynthesis > transcriptional regulation > Homeobox  transcription factor superfamily

Genes assigned to this bin (19):
THA.LOC104800014 THA.LOC104800591 THA.LOC104803732 THA.LOC104807560 THA.LOC104809070 THA.LOC104809265 THA.LOC104809372 THA.LOC104811363 THA.LOC104816243 THA.LOC104816642 THA.LOC104816977 THA.LOC104817855 THA.LOC104819622 THA.LOC104819815 THA.LOC104823595 THA.LOC104823629 THA.LOC104826446 THA.LOC104826791 THA.LOC104827027
